Cytoskeleton organisation > actin and tubulin folding > Prefoldin co-chaperone complex > component PFD6
Citrus clementina, MapMan bin assignment (PLAZA 5.0)

Identifier: 20.3.2.6
Parent bin: Cytoskeleton organisation > actin and tubulin folding > Prefoldin co-chaperone complex

Genes assigned to this bin (1):
- LOC18050713 (prefoldin subunit 6)
